L-phenylalanine degradation in Pseudidiomarina gelatinasegens

Class: Amino-acid degradation. Proteins placed by automatic annotation (unreviewed entries).

Sub-pathway: acetoacetate and fumarate from L-phenylalanine
Step 1 of 6: phenylalanine 4-monooxygenase (EC 1.14.16.1). Genes: EGC76_03370 (A0A443Z626)
  (6R)-L-erythro-5,6,7,8-tetrahydrobiopterin + L-phenylalanine + O2 = (4aS,6R)-4a-hydroxy-L-erythro-5,6,7,8-tetrahydrobiopterin + L-tyrosine [RHEA:20273]
